Pyridoxal 5'-phosphate biosynthesis in Sneathia vaginalis

Class: Cofactor biosynthesis. Proteins placed by automatic annotation (unreviewed entries).

Member: pyridoxal 5'-phosphate synthase (glutamine hydrolyzing) (EC 4.3.3.6). Genes: pdxS (VC03_01300, A0A0E3Z9P7)
  aldehydo-D-ribose 5-phosphate + D-glyceraldehyde 3-phosphate + L-glutamine = pyridoxal 5'-phosphate + L-glutamate + phosphate + 3 H2O + H(+) [RHEA:31507]
Member: pyridoxal 5'-phosphate synthase (glutamine hydrolyzing) (EC 4.3.3.6); glutaminase (EC 3.5.1.2). Genes: pdxT (VC03_01305, A0A0E3ZBL9)
  aldehydo-D-ribose 5-phosphate + D-glyceraldehyde 3-phosphate + L-glutamine = pyridoxal 5'-phosphate + L-glutamate + phosphate + 3 H2O + H(+) [RHEA:31507]
  L-glutamine + H2O = L-glutamate + NH4(+) [RHEA:15889]
